Organism: Sus scrofa

Inferred computationally, by protein orthology, from the curated human pathway; names of forms and residue numbers follow that pathway's proteins.

Steps:

1. ARSC hydrolyzes steroid sulfates
Inputs: steroid sulfate + H2O
Outputs: steroid + SO4(2-)
Location: endoplasmic reticulum lumen
Enzyme or catalyst: active STS dimer [endoplasmic reticulum membrane], steryl-sulfatase activity (EC 3.1.6.2)
Where:
  steroid sulfate = steroid sulfate oxoanion
  SO4(2-) = sulfate
  active STS dimer = complex of 2 OxA-STS, Ca2+
  OxA-STS: with L-3-oxoalanine (Ser) at 75
Evidence (PubMed): 1539590, 6417417, 2953589, 9252398, 2668275, 1606923

Participating genes (sub-pathways included) (30): AKR1B1, CGA, CYP11A1, CYP11B2, CYP17A1, CYP19A1, CYP21A1, FDX1, FDXR, HSD11B1, HSD11B2, HSD17B1, HSD17B11, HSD17B12, HSD17B2, HSD17B3, HSD3B1, LHB, LOC100525350, POMC, SERPINA6, SRD5A1, STAR, STARD3, STARD3NL, STARD4, STARD6, STS, TSPO, TSPOAP1

Pathway: Metabolism of steroid hormones
Reactome R-SSC-196071; GO: steroid metabolic process (GO:0008202)

Part of: Metabolism of steroids
Sub-pathways:
- Estrogen biosynthesis
- Androgen biosynthesis
- Pregnenolone biosynthesis
- Mineralocorticoid biosynthesis
- Glucocorticoid biosynthesis

Evidence (PubMed): 15583024